L-tryptophan biosynthesis in Agrobacterium fabrum str. C58

Class: Amino-acid biosynthesis. Proteins placed by automatic annotation (unreviewed entries).

Sub-pathway: L-tryptophan from chorismate
Step 1 of 5: anthranilate synthase (EC 4.1.3.27). Genes: trpE(G) (Atu2289, A9CI26)
  chorismate + L-glutamine = anthranilate + pyruvate + L-glutamate + H(+) [RHEA:21732]
